Organism: Zea mays NC358
Source: MaizeGDB_E2P2_NC358 E2P2 pathway table (computationally predicted pathway/genome database)

Steps:
1. S-adenosyl-L-methionine + (indol-3-yl)acetate => methyl (indol-3-yl)acetate + S-adenosyl-L-homocysteine (EC 2.1.1.278)
   no enzyme is linked to this step in the database
   follows step 2
2. methyl (indol-3-yl)acetate + H2O => H+ + (indol-3-yl)acetate + methanol (EC 3.1.1.1)
   enzyme: carboxylesterase, encoded by Zm00037ab011040, Zm00037ab038150, Zm00037ab038230, Zm00037ab038240, Zm00037ab040180, Zm00037ab048960, Zm00037ab051510, Zm00037ab053520, Zm00037ab064400, Zm00037ab067090, Zm00037ab091450, Zm00037ab094150, Zm00037ab098990, Zm00037ab100830, Zm00037ab100890, Zm00037ab111990, Zm00037ab112010, Zm00037ab117210, Zm00037ab117230, Zm00037ab117600, Zm00037ab119480, Zm00037ab119690, Zm00037ab119700, Zm00037ab119810, Zm00037ab122740, Zm00037ab124030, Zm00037ab124050, Zm00037ab132240, Zm00037ab132900, Zm00037ab145010, Zm00037ab146110, Zm00037ab147960, Zm00037ab149870, Zm00037ab181170, Zm00037ab181270, Zm00037ab183990, Zm00037ab197340, Zm00037ab197350, Zm00037ab204180, Zm00037ab206460, Zm00037ab215530, Zm00037ab223850, Zm00037ab227640, Zm00037ab230720, Zm00037ab231310, Zm00037ab240530, Zm00037ab241230, Zm00037ab242870, Zm00037ab247590, Zm00037ab275460, Zm00037ab275470, Zm00037ab275490, Zm00037ab275810, Zm00037ab279700, Zm00037ab282060, Zm00037ab289160, Zm00037ab292180, Zm00037ab292350, Zm00037ab292360, Zm00037ab296620, Zm00037ab298680, Zm00037ab304820, Zm00037ab304830, Zm00037ab304840, Zm00037ab304870, Zm00037ab304900, Zm00037ab312690, Zm00037ab313740, Zm00037ab319160, Zm00037ab319370, Zm00037ab319390, Zm00037ab319400, Zm00037ab319450, Zm00037ab319460, Zm00037ab331300, Zm00037ab333350, Zm00037ab333370, Zm00037ab333400, Zm00037ab333410, Zm00037ab340150, Zm00037ab340170, Zm00037ab342520, Zm00037ab342530, Zm00037ab342550, Zm00037ab342560, Zm00037ab342620, Zm00037ab346310, Zm00037ab347110, Zm00037ab353630, Zm00037ab353880, Zm00037ab354950, Zm00037ab354960, Zm00037ab369510, Zm00037ab377060, Zm00037ab380660, Zm00037ab380710, Zm00037ab387100, Zm00037ab401920, Zm00037ab428330

Genes (99): Zm00037ab011040, Zm00037ab038150, Zm00037ab038230, Zm00037ab038240, Zm00037ab040180, Zm00037ab048960, Zm00037ab051510, Zm00037ab053520, Zm00037ab064400, Zm00037ab067090, Zm00037ab091450, Zm00037ab094150, Zm00037ab098990, Zm00037ab100830, Zm00037ab100890, Zm00037ab111990, Zm00037ab112010, Zm00037ab117210, Zm00037ab117230, Zm00037ab117600, Zm00037ab119480, Zm00037ab119690, Zm00037ab119700, Zm00037ab119810, Zm00037ab122740, Zm00037ab124030, Zm00037ab124050, Zm00037ab132240, Zm00037ab132900, Zm00037ab145010, Zm00037ab146110, Zm00037ab147960, Zm00037ab149870, Zm00037ab181170, Zm00037ab181270, Zm00037ab183990, Zm00037ab197340, Zm00037ab197350, Zm00037ab204180, Zm00037ab206460, Zm00037ab215530, Zm00037ab223850, Zm00037ab227640, Zm00037ab230720, Zm00037ab231310, Zm00037ab240530, Zm00037ab241230, Zm00037ab242870, Zm00037ab247590, Zm00037ab275460, Zm00037ab275470, Zm00037ab275490, Zm00037ab275810, Zm00037ab279700, Zm00037ab282060, Zm00037ab289160, Zm00037ab292180, Zm00037ab292350, Zm00037ab292360, Zm00037ab296620, Zm00037ab298680, Zm00037ab304820, Zm00037ab304830, Zm00037ab304840, Zm00037ab304870, Zm00037ab304900, Zm00037ab312690, Zm00037ab313740, Zm00037ab319160, Zm00037ab319370, Zm00037ab319390, Zm00037ab319400, Zm00037ab319450, Zm00037ab319460, Zm00037ab331300, Zm00037ab333350, Zm00037ab333370, Zm00037ab333400, Zm00037ab333410, Zm00037ab340150, Zm00037ab340170, Zm00037ab342520, Zm00037ab342530, Zm00037ab342550, Zm00037ab342560, Zm00037ab342620, Zm00037ab346310, Zm00037ab347110, Zm00037ab353630, Zm00037ab353880, Zm00037ab354950, Zm00037ab354960, Zm00037ab369510, Zm00037ab377060, Zm00037ab380660, Zm00037ab380710, Zm00037ab387100, Zm00037ab401920, Zm00037ab428330

Pathway name: methyl indole-3-acetate interconversion

Identifier: PWY-6303
Synonyms: MeIAA interconversion; Methyl IAA biosynthesis
Pathway class: Auxin Biosynthesis; Metabolite Interconversion
Linked pathways: (indol-3-yl)acetate -> indole-3-acetate biosynthesis II
Evidence in the reference record: experimental
References: PMID 16169896, 18467465

Summary (from the reference record of this pathway):
Indole-3-acetic acid (IAA) is an abundant form of the potent phytohormone auxin. It affects many aspects of plant growth and development and also participates in responses to biotic and abiotic stimuli [PMID 15749753, 18541211]. IAA can be conjugated to a number of small molecules, including sugars and amino acids and it can be modified with additional functional groups, including a methyl group. All of these additions, including methylation, can affect the biological activity and biochemical properties of this important hormone [PMID 15749753]. The biological relevance of methyl IAA (MeIAA) is still under investigation. The addition of a methyl group to IAA converts it from an acid to a nonpolar compound and should enable it to cross membranes more easily. [PMID 18467465]. Some experiments suggest that MeIAA is an inactive form of IAA [PMID 18467465]. On the other hand, several studies have shown that the exogenous application of MeIAA can cause auxin-like phenotypic changes in plants, and, in some cases, the phenotypes are even stronger than when IAA is applied directly [PMID 16169896, 17926040]. Therefore, if MeIAA is inactive, this suggests that plants must have adequate levels of MeIAA methylesterase activity to convert exogenously applied MeIAA to IAA. Endogenous MeIAA, like methyl salicylate [PMID 17916738], may be a transport form of the hormone that is moved from its site of production to a site of auxin activity and then transformed into active IAA by methylesterases [PMID 18467465]. MeIAA is difficult to detect in plants [PMID 16169896, 18467465], and this compound only accumulates at very low levels in Arabidopsis [PMID 18367217] however it has been observed in a number of plant species (catalogued in KNApSAcK). In addition, the phenotypic effects caused by changes the levels of IAMT or MES activity in plants argue that this pathway is important for normal plant growth and development [PMID 16169896, 18467465]. Additional work will be needed to clarify the biological role of MeIAA and to identify the taxonomic distribution of this pathway that can reversibly methylate an important regulator of plant growth, development, and environmental response. Please note: Neither MeIAA nor MeIAA methylesterase activity have been experimentally verified in Populus trichocarpa or Picea glauca even though both have active IAA methyltransferases [PMID 17499822, 19369216]. However, it seems likely that the back reaction occurs. Notably, Populus trichocarpa and other Picea species do have predicted proteins with high similarity to the MeIAA methylesterase from Arabidopsis.
